Pathway: Pyruvate metabolism - Shimwellia blattae
KEGG pathway ebt00620
Organism: Shimwellia blattae (Prokaryotes > Bacteria > Enterobacteria > Shimwellia)
Derived from the reference map by orthology, which does not show that the pathway is active here.
Class: Metabolism > Carbohydrate metabolism

[Pyruvate oxidation, pyruvate => acetyl-CoA (module M00307, complete in this genome)]
Step 1: Pyruvate + Thiamin diphosphate => 2-(alpha-Hydroxyethyl)thiamine diphosphate. Pyruvate + Thiamin diphosphate <=> 2-(alpha-Hydroxyethyl)thiamine diphosphate + CO2 (R00014, EC 1.2.4.1). Catalysed by pyruvate dehydrogenase E1 component: aceE (EBL_c32410).
Step 2: 2-(alpha-Hydroxyethyl)thiamine diphosphate + Enzyme N6-(lipoyl)lysine <=> [Dihydrolipoyllysine-residue acetyltransferase] S-acetyldihydrolipoyllysine + Thiamin diphosphate (R03270, EC 1.2.4.1). Catalysed by pyruvate dehydrogenase E1 component: aceE.
Step 3: [Dihydrolipoyllysine-residue acetyltransferase] S-acetyldihydrolipoyllysine <=> Acetyl-CoA + Enzyme N6-(dihydrolipoyl)lysine. Acetyl-CoA + Enzyme N6-(dihydrolipoyl)lysine <=> CoA + [Dihydrolipoyllysine-residue acetyltransferase] S-acetyldihydrolipoyllysine (R02569, EC 2.3.1.12). Catalysed by pyruvate dehydrogenase E2 component (dihydrolipoyllysine-residue acetyltransferase): aceF (EBL_c32400).
- Alternative to steps 1-3: Pyruvate => Acetyl-CoA. Pyruvate + CoA + NAD+ <=> Acetyl-CoA + CO2 + NADH + H+ (R00209, EC 1.2.1.104). Catalysed by pyruvate dehydrogenase E1 component: aceE; dihydrolipoyl dehydrogenase: lpdA (EBL_c32390); pyruvate dehydrogenase E2 component (dihydrolipoyllysine-residue acetyltransferase): aceF. Alternatively: 2 Reduced ferredoxin + Acetyl-CoA + CO2 + 2 H+ <=> 2 Oxidized ferredoxin + Pyruvate + CoA (R01196, EC 1.2.7.1). Catalysed by pyruvate-ferredoxin/flavodoxin oxidoreductase: ydbK (EBL_c19740). Alternatively: Pyruvate + CoA + Oxidized flavodoxin <=> Acetyl-CoA + CO2 + Reduced flavodoxin (R10866, EC 1.2.8.1). Catalysed by pyruvate-ferredoxin/flavodoxin oxidoreductase: ydbK.
Step 4: Enzyme N6-(dihydrolipoyl)lysine <=> Enzyme N6-(lipoyl)lysine. Enzyme N6-(dihydrolipoyl)lysine + NAD+ <=> Enzyme N6-(lipoyl)lysine + NADH + H+ (R07618, EC 1.8.1.4). Catalysed by dihydrolipoyl dehydrogenase: lpdA.

[Phosphate acetyltransferase-acetate kinase pathway, acetyl-CoA => acetate (module M00579, complete in this genome)]
Step 1: Acetyl-CoA <=> Acetyl phosphate. Acetyl-CoA + Orthophosphate <=> CoA + Acetyl phosphate (R00230, EC 2.3.1.8). Catalysed by phosphate acetyltransferase: pta (EBL_c12570); putative phosphotransacetylase: EBL_c07430.
Step 2: Acetyl phosphate <=> Acetate. ATP + Acetate <=> ADP + Acetyl phosphate (R00315, EC 2.7.2.1). Catalysed by acetate kinase: ackA (EBL_c12580).

[CAM (Crassulacean acid metabolism), dark (module M00168, complete in this genome)]
Step 1: Phosphoenolpyruvate + CO2 => Oxaloacetate. Orthophosphate + Oxaloacetate <=> H2O + Phosphoenolpyruvate + CO2 (R00345, EC 4.1.1.31). Catalysed by phosphoenolpyruvate carboxylase: ppc (EBL_c38500).
Step 2: Oxaloacetate <=> (S)-Malate. (S)-Malate + NAD+ <=> Oxaloacetate + NADH + H+ (R00342, EC 1.1.1.37). Catalysed by malate dehydrogenase: mdh (EBL_c03550).

[Further reactions]
- (S)-Malate <=> Pyruvate + CO2. (S)-Malate + NADP+ <=> Pyruvate + CO2 + NADPH + H+ (R00216, EC 1.1.1.40). Catalysed by malate dehydrogenase (oxaloacetate-decarboxylating)(NADP+): maeB (EBL_c10870).
- Pyruvate <=> Phosphoenolpyruvate. ATP + Pyruvate + H2O <=> AMP + Phosphoenolpyruvate + Orthophosphate (R00199, EC 2.7.9.2). Catalysed by pyruvate, water dikinase: ppsA (EBL_c16030).
- Phosphoenolpyruvate => Pyruvate. ATP + Pyruvate <=> ADP + Phosphoenolpyruvate (R00200, EC 2.7.1.40). Catalysed by pyruvate kinase: EBL_c16820, EBL_c23150.
- Acetyl phosphate => Acetate. Acetyl phosphate + H2O <=> Acetate + Orthophosphate (R00317, EC 3.6.1.7). Catalysed by acylphosphatase: yccX (EBL_c24630).
- Acetyl-CoA + Formate <=> Pyruvate. Acetyl-CoA + Formate <=> CoA + Pyruvate (R00212, EC 2.3.1.54). Catalysed by formate C-acetyltransferase: pflB2 (EBL_c25140).
- Acetate <=> Acetyl adenylate. ATP + Acetate <=> Diphosphate + Acetyl adenylate (R00316, EC 6.2.1.1). Catalysed by acetyl-CoA synthetase: EBL_c36340.
- Acetyl adenylate <=> Acetyl-CoA. Acetyl adenylate + CoA <=> AMP + Acetyl-CoA (R00236, EC 6.2.1.1). Catalysed by acetyl-CoA synthetase: EBL_c36340.
- Acetyl-CoA => Acetoacetyl-CoA. 2 Acetyl-CoA <=> CoA + Acetoacetyl-CoA (R00238, EC 2.3.1.9). Catalysed by acetyl-CoA C-acetyltransferase: thlA (EBL_c31010), yqeF (EBL_c07850).
- Acetyl-CoA => (S)-Malate. (S)-Malate + CoA <=> Acetyl-CoA + H2O + Glyoxylate (R00472, EC 2.3.3.9). Catalysed by malate synthase: aceB (EBL_c36950).
- (S)-Malate <=> Pyruvate. (S)-Malate + NAD+ <=> Pyruvate + CO2 + NADH + H+ (R00214, EC 1.1.1.38). Catalysed by malate dehydrogenase (oxaloacetate-decarboxylating): sfcA (EBL_c19400).
- Acetyl-CoA => Malonyl-CoA. ATP + Acetyl-CoA + HCO3- <=> ADP + Orthophosphate + Malonyl-CoA (R00742, EC 6.4.1.2). Catalysed by acetyl-CoA carboxylase, biotin carboxylase subunit: accC (EBL_c03370); acetyl-CoA carboxylase carboxyl transferase subunit alpha: accA (EBL_c31800); acetyl-CoA carboxylase carboxyl transferase subunit beta: accD (EBL_c12310); acetyl-CoA carboxylase biotin carboxyl carrier protein: accB (EBL_c03380); acetyl-CoA/propionyl-CoA/long-chain acyl-CoA carboxylase, biotin carboxylase, biotin carboxyl carrier protein: EBL_c28340.
- Acetyl-CoA <=> Acetate. Acetyl-CoA + Propanoate <=> Acetate + Propanoyl-CoA (R00928, EC 2.8.3.1). Catalysed by propionate CoA-transferase: ydiF (EBL_c30990).
- Acetyl-CoA => alpha-Isopropylmalate. alpha-Isopropylmalate + CoA <=> Acetyl-CoA + 3-Methyl-2-oxobutanoic acid + H2O (R01213, EC 2.3.3.13). Catalysed by 2-isopropylmalate synthase: leuA (EBL_c32790).
- Pyruvate <=> (R)-Lactate. (R)-Lactate + Quinone <=> Pyruvate + Hydroquinone (R11591, EC 1.1.5.12). Catalysed by D-lactate dehydrogenase (quinone): did (EBL_c13740).
- (R)-Lactate <=> Pyruvate. (R)-Lactate + NAD+ <=> Pyruvate + NADH + H+ (R00704, EC 1.1.1.28). Catalysed by D-lactate dehydrogenase (quinone): did; D-lactate dehydrogenase: idhA (EBL_c19710).
- Oxaloacetate <=> Phosphoenolpyruvate. ATP + Oxaloacetate <=> ADP + Phosphoenolpyruvate + CO2 (R00341, EC 4.1.1.49). Catalysed by phosphoenolpyruvate carboxykinase (ATP): pckA (EBL_c02270).
- Phosphoenolpyruvate => Pyruvate. Nucleoside triphosphate + Pyruvate <=> NDP + Phosphoenolpyruvate (R02320, EC 2.7.1.40). Catalysed by pyruvate kinase: EBL_c16820, EBL_c23150.
- (S)-Malate <=> Fumarate. (S)-Malate <=> Fumarate + H2O (R01082, EC 4.2.1.2). Catalysed by fumarate hydratase, class I: fumA1 (EBL_c22460), fumA2 (EBL_c34180); fumarate hydratase, class II: fumC (EBL_c22430).
- Fumarate => Succinate. Quinone + Succinate <=> Hydroquinone + Fumarate (R02164, EC 1.3.5.1). Catalysed by succinate dehydrogenase flavoprotein subunit: frdA (EBL_c35900); succinate dehydrogenase iron-sulfur subunit: frdB (EBL_c35910); succinate dehydrogenase subunit C: frdC (EBL_c35920); succinate dehydrogenase subunit D: frdD (EBL_c35930).
- (S)-Malate <=> Oxaloacetate. (S)-Malate + FAD <=> Oxaloacetate + FADH2 (R01257, EC 1.1.5.4). Catalysed by malate dehydrogenase (quinone): EBL_c06180.
- (S)-Lactate => Pyruvate. (S)-Lactate + 2 Ferricytochrome c <=> Pyruvate + 2 Ferrocytochrome c + 2 H+ (R00196, EC 1.1.2.3). Catalysed by L-lactate dehydrogenase (cytochrome): lldD (EBL_c27460).
- Ethanol <=> Acetaldehyde. Ethanol + NADP+ <=> Acetaldehyde + NADPH + H+ (R00746, EC 1.1.1.2). Catalysed by alcohol/geraniol dehydrogenase (NADP+): yjgB (EBL_c34810); alcohol dehydrogenase (NADP+): EBL_c19260.
- Acetaldehyde <=> Acetyl-CoA. Acetaldehyde + CoA + NAD+ <=> Acetyl-CoA + NADH + H+ (R00228, EC 1.2.1.10). Catalysed by acetaldehyde dehydrogenase (acetylating): EBL_c07490; acetaldehyde dehydrogenase / alcohol dehydrogenase: adhE (EBL_c18990); acetaldehyde dehydrogenase: mhpF (EBL_c20000).
- Acetaldehyde <=> Acetate. Acetaldehyde + NADP+ + H2O <=> Acetate + NADPH + H+ (R00711, EC 1.2.1.-). Catalysed by aldehyde dehydrogenase: aldB (EBL_c00940).
- Ethanol <=> Acetaldehyde. Ethanol + NAD+ <=> Acetaldehyde + NADH + H+ (R00754, EC 1.1.1.1). Catalysed by alcohol dehydrogenase: EBL_c00780; S-(hydroxymethyl)glutathione dehydrogenase / alcohol dehydrogenase: EBL_c20350; acetaldehyde dehydrogenase / alcohol dehydrogenase: adhE; alcohol dehydrogenase: EBL_c29570.
- (R)-S-Lactoylglutathione => (R)-Lactate. (R)-S-Lactoylglutathione + H2O <=> Glutathione + (R)-Lactate (R01736, EC 3.1.2.6). Catalysed by hydroxyacylglutathione hydrolase: EBL_c31510, EBL_c24930.
- (R)-Lactaldehyde <=> Methylglyoxal. (R)-Lactaldehyde + NAD+ <=> Methylglyoxal + NADH + H+ (R02527, EC 1.1.1.79). Catalysed by glyoxylate/hydroxypyruvate reductase: ycdW (EBL_c24440).
- (R)-S-Lactoylglutathione <=> Methylglyoxal. (R)-S-Lactoylglutathione <=> Glutathione + Methylglyoxal (R02530, EC 4.4.1.5). Catalysed by lactoylglutathione lyase: gloA (EBL_c22890).
- Ethanol => Acetaldehyde. Ethanol + Ubiquinone <=> Acetaldehyde + Ubiquinol (R09479, EC 1.1.5.5). Catalysed by alcohol dehydrogenase (quinone), cytochrome c subunit: EBL_c30420.

[Other genes on the map]
- yiaE (EBL_c01250): 2-keto-D-gluconate reductase [K00090; EC 1.1.1.79, 1.1.1.81, 1.1.1.215]

[Compounds on the reference map, across all species]
Pyruvate; Acetyl-CoA; Acetate; Oxaloacetate; Succinate; Formate; Thiamin diphosphate; Phosphoenolpyruvate; Malonyl-CoA; Acetaldehyde; Fumarate; (S)-Malate; (S)-Lactate; Acetyl phosphate; (R)-Lactate; Acetoacetyl-CoA; (S)-Lactaldehyde; Ethanol; Methylglyoxal; (R)-Lactaldehyde; (R)-2-Hydroxybutane-1,2,4-tricarboxylate; (R)-2-Ethylmalate; alpha-Isopropylmalate; Acetylenedicarboxylate; (R)-S-Lactoylglutathione; 2-Hydroxyethylenedicarboxylate; 2-(alpha-Hydroxyethyl)thiamine diphosphate; Acetyl adenylate; 2-Propylmalate; Enzyme N6-(lipoyl)lysine; Enzyme N6-(dihydrolipoyl)lysine; [Dihydrolipoyllysine-residue acetyltransferase] S-acetyldihydrolipoyllysine

[Modules complete in this genome]
- Phosphate acetyltransferase-acetate kinase pathway, acetyl-CoA => acetate (M00579)
- CAM (Crassulacean acid metabolism), dark (M00168)
- Pyruvate oxidation, pyruvate => acetyl-CoA (M00307)

[Related pathways]
- Glycolysis / Gluconeogenesis; Citrate cycle (TCA cycle); Fatty acid biosynthesis; Alanine, aspartate and glutamate metabolism; Glycine, serine and threonine metabolism; Valine, leucine and isoleucine biosynthesis; Lysine biosynthesis; Glyoxylate and dicarboxylate metabolism; Propanoate metabolism; Butanoate metabolism; Nicotinate and nicotinamide metabolism
